# Bostr.3640s0047 targets

Organism: Boechera stricta
Source: PlantRegMap
Method: promoter scan with the factor's binding motif, no further support

Genes with the motif in their promoter (446):
Bostr.0142s0003 Bostr.0556s0027 Bostr.0556s0054 Bostr.0556s0081 Bostr.0556s0106 Bostr.0556s0195 Bostr.0556s0239 Bostr.0556s0296 Bostr.0556s0470 Bostr.0556s0728 Bostr.0556s0795 Bostr.0568s0025 Bostr.0568s0033 Bostr.0568s0046 Bostr.0568s0118 Bostr.0568s0189 Bostr.0568s0227 Bostr.0568s0372 Bostr.0568s0395 Bostr.0568s0445 Bostr.0568s0520 Bostr.0597s0023 Bostr.0597s0040 Bostr.0597s0100 Bostr.0597s0143
Bostr.0597s0161 Bostr.0697s0037 Bostr.0697s0054 Bostr.0697s0077 Bostr.0697s0089 Bostr.0697s0141 Bostr.0697s0145 Bostr.0697s0155 Bostr.10040s0005 Bostr.10040s0046 Bostr.10040s0068 Bostr.10040s0123 Bostr.10040s0199 Bostr.10040s0268 Bostr.10040s0269 Bostr.10040s0331 Bostr.10058s0046 Bostr.10064s0010 Bostr.10199s0096 Bostr.10199s0097 Bostr.10199s0165 Bostr.10273s0109 Bostr.10273s0194 Bostr.10273s0205 Bostr.10273s0206
Bostr.10273s0266 Bostr.10273s0282 Bostr.10273s0314 Bostr.10273s0353 Bostr.1040s0012 Bostr.1040s0078 Bostr.10689s0018 Bostr.10689s0081 Bostr.10689s0105 Bostr.10689s0118 Bostr.11711s0001 Bostr.11793s0025 Bostr.11793s0026 Bostr.12302s0065 Bostr.12302s0114 Bostr.12645s0023 Bostr.12645s0034 Bostr.12645s0037 Bostr.12659s0011 Bostr.12659s0136 Bostr.12659s0137 Bostr.12659s0205 Bostr.12659s0238 Bostr.12911s0002 Bostr.13129s0149
Bostr.13129s0161 Bostr.13129s0322 Bostr.13158s0225 Bostr.13158s0226 Bostr.13158s0261 Bostr.13158s0268 Bostr.13158s0345 Bostr.13175s0043 Bostr.13208s0058 Bostr.13404s0004 Bostr.13404s0035 Bostr.13404s0066 Bostr.13671s0180 Bostr.13671s0260 Bostr.13671s0321 Bostr.13671s0420 Bostr.13722s0001 Bostr.13944s0001 Bostr.14216s0002 Bostr.14419s0061 Bostr.14419s0062 Bostr.14419s0078 Bostr.14547s0015 Bostr.1460s0013 Bostr.1460s0014
Bostr.1460s0044 Bostr.1460s0056 Bostr.1460s0152 Bostr.1460s0161 Bostr.15654s0054 Bostr.15654s0062 Bostr.15654s0071 Bostr.15654s0083 Bostr.15697s0052 Bostr.15697s0126 Bostr.15697s0144 Bostr.15697s0253 Bostr.15697s0262 Bostr.15697s0283 Bostr.15697s0284 Bostr.15697s0293 Bostr.15697s0330 Bostr.15697s0342 Bostr.15697s0362 Bostr.15774s0054 Bostr.15774s0105 Bostr.15774s0121 Bostr.15774s0196 Bostr.15774s0223 Bostr.15774s0241
Bostr.15774s0311 Bostr.15860s0007 Bostr.1774s0035 Bostr.17775s0010 Bostr.17775s0011 Bostr.17775s0017 Bostr.17775s0018 Bostr.18351s0017 Bostr.18351s0032 Bostr.18351s0094 Bostr.18351s0155 Bostr.18351s0207 Bostr.18351s0223 Bostr.18351s0313 Bostr.18351s0403 Bostr.18473s0111 Bostr.18473s0135 Bostr.18473s0235 Bostr.18473s0293 Bostr.18473s0380 Bostr.18473s0389 Bostr.18813s0003 Bostr.18975s0001 Bostr.19046s0023 Bostr.19412s0001
Bostr.19424s0036 Bostr.19424s0132 Bostr.19424s0223 Bostr.19424s0224 Bostr.19424s0274 Bostr.19424s0302 Bostr.19424s0324 Bostr.19424s0357 Bostr.19424s0367 Bostr.19424s0413 Bostr.19424s0415 Bostr.19424s0428 Bostr.19424s0562 Bostr.19424s0866 Bostr.19424s0928 Bostr.19424s0964 Bostr.19424s1043 Bostr.19424s1080 Bostr.19424s1111 Bostr.19424s1112 Bostr.19424s1113 Bostr.19424s1147 Bostr.19427s0028 Bostr.20129s0014 Bostr.20129s0041
Bostr.20129s0049 Bostr.20129s0114 Bostr.20129s0115 Bostr.20129s0326 Bostr.20129s0327 Bostr.20129s0366 Bostr.20129s0417 Bostr.20129s0484 Bostr.2021s0042 Bostr.2021s0069 Bostr.20505s0021 Bostr.20505s0105 Bostr.20903s0050 Bostr.20903s0181 Bostr.20910s0010 Bostr.2128s0016 Bostr.2128s0043 Bostr.2128s0095 Bostr.21738s0001 Bostr.2199s0033 Bostr.2199s0038 Bostr.22157s0005 Bostr.22157s0097 Bostr.22157s0115 Bostr.22157s0153
Bostr.22252s0027 Bostr.22252s0060 Bostr.22252s0097 Bostr.22252s0180 Bostr.22252s0189 Bostr.22252s0254 Bostr.22252s0299 Bostr.22495s0006 Bostr.22549s0001 Bostr.23327s0001 Bostr.23599s0001 Bostr.23794s0086 Bostr.23794s0120 Bostr.23794s0237 Bostr.23794s0240 Bostr.23794s0582 Bostr.23794s0707 Bostr.23794s0739 Bostr.23794s0860 Bostr.23997s0019 Bostr.24399s0016 Bostr.24399s0019 Bostr.24399s0073 Bostr.24513s0053 Bostr.24513s0063
Bostr.24513s0079 Bostr.24513s0118 Bostr.24513s0144 Bostr.24513s0195 Bostr.25219s0024 Bostr.25219s0029 Bostr.25219s0048 Bostr.25219s0064 Bostr.25219s0136 Bostr.25219s0382 Bostr.25219s0416 Bostr.25219s0437 Bostr.25463s0036 Bostr.25463s0314 Bostr.25463s0378 Bostr.25463s0384 Bostr.25494s0036 Bostr.25542s0003 Bostr.25542s0045 Bostr.25542s0052 Bostr.25542s0102 Bostr.25542s0111 Bostr.25542s0112 Bostr.2570s0022 Bostr.2570s0025
Bostr.2570s0070 Bostr.2570s0071 Bostr.2570s0073 Bostr.2570s0110 Bostr.2570s0156 Bostr.2570s0269 Bostr.2570s0308 Bostr.2570s0326 Bostr.2570s0331 Bostr.2570s0334 Bostr.2570s0339 Bostr.25849s0031 Bostr.25993s0003 Bostr.25993s0022 Bostr.25993s0023 Bostr.25993s0086 Bostr.25993s0141 Bostr.25993s0289 Bostr.25993s0303 Bostr.25993s0304 Bostr.25993s0437 Bostr.25993s0443 Bostr.25993s0444 Bostr.25993s0530 Bostr.2618s0006
Bostr.2618s0043 Bostr.2618s0044 Bostr.26326s0011 Bostr.26326s0069 Bostr.26326s0113 Bostr.26527s0027 Bostr.26527s0057 Bostr.26527s0142 Bostr.26527s0224 Bostr.26527s0431 Bostr.26527s0464 Bostr.26675s0119 Bostr.26675s0120 Bostr.26675s0194 Bostr.26675s0198 Bostr.26675s0278 Bostr.26675s0293 Bostr.26675s0357 Bostr.26675s0377 Bostr.26675s0396 Bostr.26833s0059 Bostr.26833s0199 Bostr.26833s0228 Bostr.26833s0305 Bostr.26833s0353
Bostr.26833s0482 Bostr.26833s0498 Bostr.26833s0544 Bostr.26833s0646 Bostr.26833s0737 Bostr.26833s0740 Bostr.26833s0857 Bostr.26833s0858 Bostr.26833s0884 Bostr.26833s0885 Bostr.26833s0904 Bostr.26959s0092 Bostr.26959s0105 Bostr.26959s0140 Bostr.26959s0169 Bostr.26959s0218 Bostr.26959s0392 Bostr.26959s0395 Bostr.26959s0408 Bostr.26959s0411 Bostr.26959s0412 Bostr.26959s0414 Bostr.26959s0438 Bostr.26959s0442 Bostr.27895s0003
Bostr.27895s0005 Bostr.27991s0146 Bostr.27991s0186 Bostr.27991s0197 Bostr.28243s0043 Bostr.28625s0100 Bostr.28625s0213 Bostr.28625s0266 Bostr.28794s0031 Bostr.28794s0038 Bostr.2902s0067 Bostr.2902s0076 Bostr.2902s0105 Bostr.2902s0208 Bostr.2902s0265 Bostr.29044s0031 Bostr.29223s0030 Bostr.29223s0058 Bostr.29223s0062 Bostr.29223s0082 Bostr.29223s0095 Bostr.29223s0186 Bostr.29223s0187 Bostr.29514s0017 Bostr.29575s0001
Bostr.29827s0050 Bostr.29827s0200 Bostr.2983s0013 Bostr.2983s0091 Bostr.2983s0209 Bostr.30275s0148 Bostr.30275s0181 Bostr.30275s0449 Bostr.30275s0464 Bostr.3148s0014 Bostr.3148s0042 Bostr.3148s0143 Bostr.3148s0169 Bostr.3288s0082 Bostr.3288s0092 Bostr.3288s0165 Bostr.3288s0166 Bostr.3288s0179 Bostr.3288s0192 Bostr.3359s0065 Bostr.3640s0014 Bostr.3640s0079 Bostr.3877s0017 Bostr.4779s0001 Bostr.5022s0103
Bostr.5224s0014 Bostr.5224s0015 Bostr.5325s0017 Bostr.5325s0052 Bostr.5325s0084 Bostr.6192s0017 Bostr.6251s0026 Bostr.6251s0135 Bostr.6758s0083 Bostr.6864s0100 Bostr.6885s0001 Bostr.7128s0127 Bostr.7128s0137 Bostr.7128s0138 Bostr.7128s0155 Bostr.7128s0251 Bostr.7128s0270 Bostr.7128s0348 Bostr.7128s0366 Bostr.7128s0470 Bostr.7128s0600 Bostr.7128s0664 Bostr.7128s0686 Bostr.7200s0083 Bostr.7200s0093
Bostr.7200s0127 Bostr.7200s0170 Bostr.7305s0014 Bostr.7522s0002 Bostr.7867s0040 Bostr.7867s0101 Bostr.7867s0112 Bostr.7867s0250 Bostr.7867s0368 Bostr.7867s0369 Bostr.7867s0377 Bostr.7867s0419 Bostr.7867s0441 Bostr.7867s0456 Bostr.7867s0586 Bostr.7867s0733 Bostr.7867s0845 Bostr.7867s0857 Bostr.7867s0879 Bostr.7867s0928 Bostr.7867s0990 Bostr.7867s1043 Bostr.7867s1073 Bostr.7867s1075 Bostr.7867s1152
Bostr.7867s1259 Bostr.7867s1260 Bostr.7867s1461 Bostr.7867s1490 Bostr.7867s1507 Bostr.7867s1626 Bostr.7903s0006 Bostr.8111s0008 Bostr.8705s0014 Bostr.8819s0010 Bostr.8819s0118 Bostr.8819s0180 Bostr.9017s0008 Bostr.9345s0014 Bostr.9345s0071 Bostr.9600s0005 Bostr.9600s0009 Bostr.9638s0007 Bostr.9638s0009 Bostr.9638s0022 Bostr.9638s0110
